One subsystem of EMBL GEMs Eisenibacter elegans DSM 3317, a genome-scale metabolic model of Eisenibacter elegans DSM 3317: 12 reactions and 10 genes.
The model file names no subsystems; reactions are grouped by the subsystem or pathway that their identifiers have in BiGG, VMH, KEGG or MetaCyc, so a group may be only a fragment of its pathway.

- 3-Carboxy-2-hydroxy-4-methylpentanoate + Nicotinamide adenine dinucleotide => 3-Carboxy-4-methyl-2-oxopentanoate + H+ + Nicotinamide adenine dinucleotide - reduced in the cytosol. 3-isopropylmalate dehydrogenase (EC 1.1.1.85), encoded by WP_027000812.1.
- 3-Carboxy-4-methyl-2-oxopentanoate + H+ => 4-Methyl-2-oxopentanoate + CO2 in the cytosol. 2-Oxo-4-methyl-3-carboxypentanoate decarboxylation (EC 1.1.1.85), spontaneous (no gene).
- 2-Oxoglutarate + L-Leucine <=> 4-Methyl-2-oxopentanoate + L-Glutamate in the cytosol. Leucine transaminase (EC 2.6.1.67), encoded by WP_026998299.1 or WP_081413638.1.
- 4-Methyl-2-oxopentanoate + L-Glutamate => 2-Oxoglutarate + L-Leucine in the cytosol. Leucine transaminase (irreversible) (EC 2.6.1.67), encoded by WP_035727926.1.
- 2-Oxoglutarate + L-Isoleucine <=> (S)-3-Methyl-2-oxopentanoate + L-Glutamate in the cytosol. Isoleucine transaminase (EC 2.6.1.42), encoded by WP_026998299.1 or WP_035727926.1 or WP_081413638.1.
- 2-Oxoglutarate + L-Valine <=> 3-Methyl-2-oxobutanoate + L-Glutamate in the cytosol. Valine transaminase (EC 2.6.1.6), encoded by WP_026998299.1 or WP_035727926.1 or WP_081413638.1.
- 3-Methyl-2-oxobutanoate + Acetyl-CoA + H2O => 3-Carboxy-3-hydroxy-4-methylpentanoate + Coenzyme A + H+ in the cytosol. 2-isopropylmalate synthase (EC 2.3.3.13), encoded by WP_081413853.1.
- 2-Isopropylmaleate + H2O <=> 3-Carboxy-3-hydroxy-4-methylpentanoate in the cytosol. 2-isopropylmalate hydratase (EC 4.2.1.33), encoded by WP_027000810.1 or (WP_027000810.1 and WP_027000811.1).
- H2O + Nicotinamide adenine dinucleotide + L-Valine <=> 3-Methyl-2-oxobutanoate + H+ + Nicotinamide adenine dinucleotide - reduced + Ammonium in the cytosol. Valine dehydrogenase (EC 1.4.1.23, 1.4.1.9), encoded by WP_026999461.1.
- H2O + L-Leucine + Nicotinamide adenine dinucleotide <=> 4-Methyl-2-oxopentanoate + H+ + Nicotinamide adenine dinucleotide - reduced + Ammonium in the cytosol. L leucine dehydrogenase (EC 1.4.1.9), encoded by WP_026999461.1.
- 3-Carboxy-2-hydroxy-4-methylpentanoate <=> 2-Isopropylmaleate + H2O in the cytosol. 3-isopropylmalate dehydratase (EC 4.2.1.33), encoded by WP_027000810.1 or (WP_027000810.1 and WP_027000811.1).
- L-Threonine => 2-Oxobutanoate + Ammonium in the cytosol. L-threonine deaminase (EC 4.3.1.19), encoded by WP_027000809.1 or WP_035727365.1.

Genes: WP_026998299.1, WP_035727926.1, WP_081413638.1, WP_027000812.1, WP_027000810.1, WP_027000811.1, WP_081413853.1, WP_026999461.1, WP_027000809.1, WP_035727365.1

Subsystem: Valine, leucine, and isoleucine metabolism